Organism: Vulgatibacter incomptus. Proteins placed by automatic annotation (unreviewed entries).

Sub-pathway: AMP from IMP
Step 1 of 2: adenylosuccinate synthase (EC 6.3.4.4). Genes: purA (AKJ08_0270, A0A0K1P8M5)
  IMP + L-aspartate + GTP = N(6)-(1,2-dicarboxyethyl)-AMP + GDP + phosphate + 2 H(+) [RHEA:15753]
Step 2 of 2: adenylosuccinate lyase (EC 4.3.2.2). Genes: AKJ08_0424 (A0A0K1P954)
  (2S)-2-[5-amino-1-(5-phospho-beta-D-ribosyl)imidazole-4-carboxamido]succinate = 5-amino-1-(5-phospho-beta-D-ribosyl)imidazole-4-carboxamide + fumarate [RHEA:23920]
  N(6)-(1,2-dicarboxyethyl)-AMP = fumarate + AMP [RHEA:16853]

Pathway: AMP biosynthesis via de novo pathway (purine metabolism) in Vulgatibacter incomptus.
